Archaeal ribosomal proteins in Methanosphaerula palustris E1-9c

Genome GCF_000021965.1 (Euryarchaeota); 26 of 33 orthologous groups present.

- Rpl7Ae, Ribosomal protein L7Ae (RNA K-turn-binding protein) (COG1358): MPAL_RS02645 (WP_012617215.1, 122 aa)
- RPP1A, Ribosomal protein L12E/L44/L45/RPP1/RPP2 (COG2058): MPAL_RS00845 (WP_012616877.1, 102 aa)
- RPL15A, Ribosomal protein L15E (COG1632): MPAL_RS12615 (WP_048145397.1, 196 aa)
- RPL18A, Ribosomal protein L18E (COG1727): MPAL_RS11905 (WP_012618984.1, 121 aa)
- RPL19A, Ribosomal protein L19E (COG2147): MPAL_RS02335 (WP_012617153.1, 150 aa)
- RPL20A, Ribosomal protein L20A (L18A) (COG2157): MPAL_RS02735 (WP_012617233.1, 63 aa)
- RPL21A, Ribosomal protein L21E (COG2139): MPAL_RS02765 (WP_012617239.1, 96 aa)
- RPL24A, Ribosomal protein L24E (COG2075): MPAL_RS02655 (WP_012617217.1, 63 aa)
- RPL30E, Ribosomal protein L30E (COG1911): MPAL_RS10820 (WP_012618780.1, 96 aa)
- RPL31A, Ribosomal protein L31E (COG2097): MPAL_RS02725 (WP_012617231.1, 87 aa)
- Rpl32e, Ribosomal protein L32E (COG1717): MPAL_RS02330 (WP_012617152.1, 139 aa)
- RPL43A, Ribosomal protein L37AE/L43A (COG1997): MPAL_RS12590 (WP_012619116.1, 96 aa)
- RPL37A, Ribosomal protein L37E (COG2126): MPAL_RS14940 (WP_012617088.1, 60 aa)
- RPL39, Ribosomal protein L39E (COG2167): MPAL_RS02720 (WP_012617230.1, 50 aa)
- RPL40A, Ribosomal protein L40E (COG1552): MPAL_RS03010 (WP_012617286.1, 48 aa), MPAL_RS16640 (WP_048145025.1, 194 aa)
- RPL42A, Ribosomal protein L44E (COG1631): MPAL_RS04770 (WP_012617626.1, 92 aa)
- RPS3A, Ribosomal protein S3AE (COG1890): MPAL_RS13275 (WP_012619240.1, 198 aa)
- RPS4A, Ribosomal protein S4E (COG1471): MPAL_RS02305 (WP_012617147.1, 241 aa)
- RPS6A, Ribosomal protein S6E (S10) (COG2125): MPAL_RS01745 (WP_012617039.1, 132 aa)
- RPS8A, Ribosomal protein S8E (COG2007): MPAL_RS01735 (WP_012617037.1, 125 aa)
- RPS17A, Ribosomal protein S17E (COG1383): MPAL_RS02410 (WP_012617170.1, 63 aa)
- RPS19A, Ribosomal protein S19E (S16A) (COG2238): MPAL_RS02705 (WP_012617227.1, 148 aa)
- RPS24A, Ribosomal protein S24E (COG2004): MPAL_RS03025 (WP_012617290.1, 98 aa)
- RPS27ae, Ribosomal protein S27AE (COG1998): MPAL_RS14965 (WP_012617289.1, 51 aa)
- RPS27A, Ribosomal protein S27E (COG2051): MPAL_RS04775 (WP_012617627.1, 62 aa)
- RPS28A, Ribosomal protein S28E/S33 (COG2053): MPAL_RS02650 (WP_012617216.1, 69 aa)
Not found in this genome: RPL13 (COG4352), RPL14A (COG2163), RPL34A (COG2174), Rpl35A (COG2451), RPS25 (COG4901), RPS26B (COG4830), RPS30 (COG4919)
